ADP-L-glycero-beta-D-manno-heptose biosynthesis in Enterovibrio coralii

Class: Nucleotide-sugar biosynthesis. Proteins placed by automatic annotation (unreviewed entries).

Sub-pathway: ADP-L-glycero-beta-D-manno-heptose from D-glycero-beta-D-manno-heptose 7-phosphate
Step 3 of 4: D-glycero-beta-D-manno-heptose 1-phosphate adenylyltransferase (EC 2.7.7.70); D-glycero-beta-D-manno-heptose-7-phosphate kinase (EC 2.7.1.167). Genes: hldE (ATN88_11070, A0A135I4I0)
  D-glycero-beta-D-manno-heptose 1-phosphate + ATP + H(+) = ADP-D-glycero-beta-D-manno-heptose + diphosphate [RHEA:27465]
  D-glycero-beta-D-manno-heptose 7-phosphate + ATP = D-glycero-beta-D-manno-heptose 1,7-bisphosphate + ADP + H(+) [RHEA:27473]
